# One carbon pool by folate - Ralstonia nicotianae
KEGG pathway rnc00670
Organism: Ralstonia nicotianae (Prokaryotes > Bacteria > Betaproteobacteria > Ralstonia)
Derived from the reference map by orthology, which does not show that the pathway is active here.
Class: Metabolism > Metabolism of cofactors and vitamins

C1-unit interconversion, prokaryotes (module M00140, partly present)
Step 1: Tetrahydrofolate <=> 5,10-Methylenetetrahydrofolate. 5,10-Methylenetetrahydrofolate + Glycine + H2O <=> Tetrahydrofolate + L-Serine (R00945, EC 2.1.2.1). Catalysed by glycine hydroxymethyltransferase: GO999_12930.
Step 2: 5,10-Methylenetetrahydrofolate <=> 5,10-Methenyltetrahydrofolate. 5,10-Methylenetetrahydrofolate + NADP+ <=> 5,10-Methenyltetrahydrofolate + NADPH (R01220, EC 1.5.1.5). Catalysed by methylenetetrahydrofolate dehydrogenase (NADP+) / methenyltetrahydrofolate cyclohydrolase: folD (GO999_07750).
Step 3: 5,10-Methenyltetrahydrofolate <=> 10-Formyltetrahydrofolate. 5,10-Methenyltetrahydrofolate + H2O <=> 10-Formyltetrahydrofolate + H+ (R01655, EC 3.5.4.9). Catalysed by methylenetetrahydrofolate dehydrogenase (NADP+) / methenyltetrahydrofolate cyclohydrolase: folD.
Step 4: 10-Formyltetrahydrofolate <=> Tetrahydrofolate. Reaction R00943. No gene is listed for this step.

Further reactions
  5-Methyltetrahydrofolate <=> Tetrahydrofolate. 5-Methyltetrahydrofolate + L-Homocysteine <=> Tetrahydrofolate + L-Methionine (R00946, EC 2.1.1.13). Catalysed by 5-methyltetrahydrofolate--homocysteine methyltransferase: GO999_15250, metH (GO999_15255).
  Tetrahydrofolate <=> 5,10-Methylenetetrahydrofolate. [Protein]-S8-aminomethyldihydrolipoyllysine + Tetrahydrofolate <=> Dihydrolipoylprotein + 5,10-Methylenetetrahydrofolate + Ammonia (R04125, EC 2.1.2.10). Catalysed by glycine cleavage system T protein (aminomethyltransferase): gcvT (GO999_00785).
  5,10-Methylenetetrahydrofolate <=> Dihydrofolate. dUMP + 5,10-Methylenetetrahydrofolate <=> Dihydrofolate + dTMP (R02101, EC 2.1.1.45). Catalysed by thymidylate synthase: GO999_11675.
  Dihydrofolate <=> Tetrahydrofolate. Tetrahydrofolate + NAD+ <=> Dihydrofolate + NADH + H+ (R00936, EC 1.5.1.3). Catalysed by dihydrofolate reductase: GO999_11680.
  Dihydrofolate <=> Tetrahydrofolate. Tetrahydrofolate + NADP+ <=> Dihydrofolate + NADPH + H+ (R00939, EC 1.5.1.3). Catalysed by dihydrofolate reductase: GO999_11680.
  5,10-Methylenetetrahydrofolate => 5-Methyltetrahydrofolate. 5-Methyltetrahydrofolate + NAD+ <=> 5,10-Methylenetetrahydrofolate + NADH + H+ (R07168, EC 1.5.1.54). Catalysed by methylenetetrahydrofolate reductase (NADH): metF (GO999_16245).
  5,10-Methenyltetrahydrofolate => Folinic acid. Folinic acid <=> 5,10-Methenyltetrahydrofolate + H2O (R02300, EC 2.1.2.10). Catalysed by glycine cleavage system T protein (aminomethyltransferase): gcvT.
  Folinic acid => 5,10-Methenyltetrahydrofolate. ATP + Folinic acid + H+ <=> ADP + Orthophosphate + 5,10-Methenyltetrahydrofolate (R02301, EC 6.3.3.2). Catalysed by 5-formyltetrahydrofolate cyclo-ligase: GO999_16255.
  5,10-Methenyltetrahydrofolate => Tetrahydrofolate. 5'-Phosphoribosylglycinamide + 5,10-Methenyltetrahydrofolate + H2O <=> 5'-Phosphoribosyl-N-formylglycinamide + Tetrahydrofolate (R04326, EC 2.1.2.2). Catalysed by phosphoribosylglycinamide formyltransferase 1: GO999_04395.
  10-Formyltetrahydrofolate => Tetrahydrofolate. 10-Formyltetrahydrofolate + H2O <=> Formate + Tetrahydrofolate (R00944, EC 3.5.1.10). Catalysed by formyltetrahydrofolate deformylase: purU (GO999_07225), purU (GO999_10945).
  10-Formyltetrahydrofolate => Tetrahydrofolate. L-Methionyl-tRNA + 10-Formyltetrahydrofolate <=> Tetrahydrofolate + N-Formylmethionyl-tRNA (R03940, EC 2.1.2.9). Catalysed by methionyl-tRNA formyltransferase: GO999_16345, GO999_09805.
  10-Formyltetrahydrofolate <=> Tetrahydrofolate. 10-Formyltetrahydrofolate + 5'-Phosphoribosylglycinamide <=> Tetrahydrofolate + 5'-Phosphoribosyl-N-formylglycinamide (R04325, EC 2.1.2.2). Catalysed by phosphoribosylglycinamide formyltransferase 1: GO999_04395.
  10-Formyltetrahydrofolate <=> Tetrahydrofolate. 10-Formyltetrahydrofolate + 1-(5'-Phosphoribosyl)-5-amino-4-imidazolecarboxamide <=> Tetrahydrofolate + 1-(5'-Phosphoribosyl)-5-formamido-4-imidazolecarboxamide (R04560, EC 2.1.2.3). Catalysed by phosphoribosylaminoimidazolecarboxamide formyltransferase / IMP cyclohydrolase: purH (GO999_14135).
  Folate => Tetrahydrofolate. Tetrahydrofolate + 2 NAD+ <=> Folate + 2 NADH + 2 H+ (R00937, EC 1.5.1.3). Catalysed by dihydrofolate reductase: GO999_11680.
  Folate => Tetrahydrofolate. Tetrahydrofolate + 2 NADP+ <=> Folate + 2 NADPH + 2 H+ (R00940, EC 1.5.1.3). Catalysed by dihydrofolate reductase: GO999_11680.
  Folate <=> Dihydrofolate. Dihydrofolate + NAD+ <=> Folate + NADH + H+ (R02235, EC 1.5.1.3). Catalysed by dihydrofolate reductase: GO999_11680.
  Folate <=> Dihydrofolate. Dihydrofolate + NADP+ <=> Folate + NADPH + H+ (R02236, EC 1.5.1.3). Catalysed by dihydrofolate reductase: GO999_11680.

Modules complete in this genome
  Tetrahydrofolate biosynthesis, GTP => THF (M00126)
  Glycine cleavage system (M00621)
